Organism: Mycobacterium nebraskense. Proteins placed by automatic annotation (unreviewed entries).

Member: glycerol-3-phosphate dehydrogenase [NAD(P)(+)] (EC 1.1.1.94); glycerol-3-phosphate dehydrogenase (NAD(+)) (EC 1.1.1.8). Genes: gpsA (AWC17_17885, A0A0F5NG83), gpsA (AWC17_12600, A0A1X1Z1S1)
  sn-glycerol 3-phosphate + NAD(+) = dihydroxyacetone phosphate + NADH + H(+) [RHEA:11092]
  sn-glycerol 3-phosphate + NADP(+) = dihydroxyacetone phosphate + NADPH + H(+) [RHEA:11096]

Pathway: glycerophospholipid metabolism (membrane lipid metabolism) in Mycobacterium nebraskense.
